Pathway: Lipoic acid metabolism - Lysinibacillus agricola
KEGG pathway lagr00785
Organism: Lysinibacillus agricola (Prokaryotes > Bacteria > Bacilli > Lysinibacillus)
Projected from a reference pathway through KEGG orthologs, so not all of it need apply to this organism.
Class: Metabolism > Metabolism of cofactors and vitamins

## Pyruvate oxidation, pyruvate => acetyl-CoA (module M00307, complete in this genome)
1. Pyruvate + Thiamin diphosphate => 2-(alpha-Hydroxyethyl)thiamine diphosphate. Pyruvate + Thiamin diphosphate <=> 2-(alpha-Hydroxyethyl)thiamine diphosphate + CO2 (R00014, EC 1.2.4.1). Catalysed by pyruvate dehydrogenase E1 component subunit alpha: pdhA (FJQ98_05200); pyruvate dehydrogenase E1 component subunit beta: FJQ98_05205.
2. 2-(alpha-Hydroxyethyl)thiamine diphosphate + Enzyme N6-(lipoyl)lysine <=> [Dihydrolipoyllysine-residue acetyltransferase] S-acetyldihydrolipoyllysine + Thiamin diphosphate (R03270, EC 1.2.4.1). Catalysed by pyruvate dehydrogenase E1 component subunit alpha: pdhA; pyruvate dehydrogenase E1 component subunit beta: FJQ98_05205.
3. [Dihydrolipoyllysine-residue acetyltransferase] S-acetyldihydrolipoyllysine => Acetyl-CoA + Enzyme N6-(dihydrolipoyl)lysine. Acetyl-CoA + Enzyme N6-(dihydrolipoyl)lysine <=> CoA + [Dihydrolipoyllysine-residue acetyltransferase] S-acetyldihydrolipoyllysine (R02569, EC 2.3.1.12). Catalysed by pyruvate dehydrogenase E2 component (dihydrolipoyllysine-residue acetyltransferase): FJQ98_05210, FJQ98_26135.
Alternative to steps 1-3: Pyruvate => Acetyl-CoA. Pyruvate + CoA + NAD+ <=> Acetyl-CoA + CO2 + NADH + H+ (R00209, EC 1.2.1.104). Catalysed by pyruvate dehydrogenase E1 component subunit alpha: pdhA; pyruvate dehydrogenase E1 component subunit beta: FJQ98_05205; dihydrolipoyl dehydrogenase: lpdA (FJQ98_04800), lpdA (FJQ98_05215), lpdA (FJQ98_12510), lpdA (FJQ98_17960), lpdA (FJQ98_26130); pyruvate dehydrogenase E2 component (dihydrolipoyllysine-residue acetyltransferase): FJQ98_05210, FJQ98_26135.
4. Enzyme N6-(dihydrolipoyl)lysine <=> Enzyme N6-(lipoyl)lysine. Enzyme N6-(dihydrolipoyl)lysine + NAD+ <=> Enzyme N6-(lipoyl)lysine + NADH + H+ (R07618, EC 1.8.1.4). Catalysed by dihydrolipoyl dehydrogenase: lpdA.

## Glycine cleavage system (module M00621, complete in this genome)
1. Glycine + Lipoylprotein <=> [Protein]-S8-aminomethyldihydrolipoyllysine + CO2 (R03425, EC 1.4.4.2). Catalysed by glycine cleavage system P protein (glycine dehydrogenase) subunit 1: gcvPA (FJQ98_18700); glycine cleavage system P protein (glycine dehydrogenase) subunit 2: gcvPB (FJQ98_18695).
2. [Protein]-S8-aminomethyldihydrolipoyllysine + Tetrahydrofolate <=> Dihydrolipoylprotein + 5,10-Methylenetetrahydrofolate + Ammonia (R04125, EC 2.1.2.10). Catalysed by glycine cleavage system T protein (aminomethyltransferase): gcvT (FJQ98_18705).
3. Dihydrolipoylprotein <=> Lipoylprotein. Dihydrolipoylprotein + NAD+ <=> Lipoylprotein + NADH + H+ (R03815, EC 1.8.1.4). Catalysed by dihydrolipoyl dehydrogenase: lpdA.
4. From the substrate of step 2: Glycine + Tetrahydrofolate => Ammonia + 5,10-Methylenetetrahydrofolate. Glycine + Tetrahydrofolate + NAD+ <=> 5,10-Methylenetetrahydrofolate + Ammonia + CO2 + NADH + H+ (R01221, EC 1.4.1.27). Catalysed by glycine cleavage system P protein (glycine dehydrogenase) subunit 1: gcvPA; glycine cleavage system P protein (glycine dehydrogenase) subunit 2: gcvPB; dihydrolipoyl dehydrogenase: lpdA; glycine cleavage system T protein (aminomethyltransferase): gcvT.

## Lipoic acid biosynthesis, animals and bacteria, octanoyl-ACP => dihydrolipoyl-H => dihydrolipoyl-E2 (module M00883, partly present)
1. Octanoyl-[acp] => [Glycine cleavage system H]-N6-octanoyl-L-lysine. Octanoyl-[acp] + Glycine cleavage system H <=> [Glycine cleavage system H]-N6-octanoyl-L-lysine + Acyl-carrier protein (R12428, EC 2.3.1.181). Catalysed by lipoyl(octanoyl) transferase: FJQ98_18210.
2. [Glycine cleavage system H]-N6-octanoyl-L-lysine => Dihydrolipoylprotein. Reaction R12424. No gene is listed for this step.
3. Dihydrolipoylprotein => Enzyme N6-(dihydrolipoyl)lysine. Dihydrolipoylprotein + Lipoyl-carrier protein E2 <=> Glycine cleavage system H + Enzyme N6-(dihydrolipoyl)lysine (R12432, EC 2.3.1.204). Catalysed by lipoyl-[GcvH]:protein N-lipoyltransferase: FJQ98_03285.

## Further reactions
Links Enzyme N6-(dihydrolipoyl)lysine + 2-Methylpropanoyl-CoA and [Dihydrolipoyllysine-residue (2-methylpropanoyl)transferase] S-(2-methylpropanoyl)dihydrolipoyllysine. 2-Methylpropanoyl-CoA + Enzyme N6-(dihydrolipoyl)lysine <=> CoA + [Dihydrolipoyllysine-residue (2-methylpropanoyl)transferase] S-(2-methylpropanoyl)dihydrolipoyllysine (R02662, EC 2.3.1.168). Catalysed by 2-oxoisovalerate dehydrogenase E2 component (dihydrolipoyl transacylase): FJQ98_17940.
Links Enzyme N6-(dihydrolipoyl)lysine + (S)-2-Methylbutanoyl-CoA and [Dihydrolipoyllysine-residue (2-methylpropanoyl)transferase] S-(2-methylbutanoyl)dihydrolipoyllysine. (S)-2-Methylbutanoyl-CoA + Enzyme N6-(dihydrolipoyl)lysine <=> CoA + [Dihydrolipoyllysine-residue (2-methylpropanoyl)transferase] S-(2-methylbutanoyl)dihydrolipoyllysine (R03174, EC 2.3.1.168). Catalysed by 2-oxoisovalerate dehydrogenase E2 component (dihydrolipoyl transacylase): FJQ98_17940.
Links Enzyme N6-(dihydrolipoyl)lysine + 3-Methylbutanoyl-CoA and [Dihydrolipoyllysine-residue (2-methylpropanoyl)transferase] S-(3-methylbutanoyl)dihydrolipoyllysine. 3-Methylbutanoyl-CoA + Enzyme N6-(dihydrolipoyl)lysine <=> CoA + [Dihydrolipoyllysine-residue (2-methylpropanoyl)transferase] S-(3-methylbutanoyl)dihydrolipoyllysine (R04097, EC 2.3.1.168). Catalysed by 2-oxoisovalerate dehydrogenase E2 component (dihydrolipoyl transacylase): FJQ98_17940.
2-Oxoglutarate + Thiamin diphosphate => 3-Carboxy-1-hydroxypropyl-ThPP. 2-Oxoglutarate + Thiamin diphosphate <=> 3-Carboxy-1-hydroxypropyl-ThPP + CO2 (R00621, EC 1.2.4.2). Catalysed by 2-oxoglutarate dehydrogenase E1 component: FJQ98_12775.
3-Carboxy-1-hydroxypropyl-ThPP + Enzyme N6-(lipoyl)lysine <=> [Dihydrolipoyllysine-residue succinyltransferase] S-succinyldihydrolipoyllysine + Thiamin diphosphate (R03316, EC 1.2.4.2). Catalysed by 2-oxoglutarate dehydrogenase E1 component: FJQ98_12775.
Links Thiamin diphosphate + 3-Methyl-2-oxobutanoic acid and 2-Methyl-1-hydroxypropyl-ThPP. 3-Methyl-2-oxobutanoic acid + Thiamin diphosphate <=> 2-Methyl-1-hydroxypropyl-ThPP + CO2 (R07599, EC 1.2.4.4). Catalysed by 2-oxoisovalerate dehydrogenase E1 component subunit alpha: FJQ98_17950; 2-oxoisovalerate dehydrogenase E1 component subunit beta: FJQ98_17945.
Links 2-Methyl-1-hydroxypropyl-ThPP + Enzyme N6-(lipoyl)lysine and Thiamin diphosphate + [Dihydrolipoyllysine-residue (2-methylpropanoyl)transferase] S-(2-methylpropanoyl)dihydrolipoyllysine. 2-Methyl-1-hydroxypropyl-ThPP + Enzyme N6-(lipoyl)lysine <=> [Dihydrolipoyllysine-residue (2-methylpropanoyl)transferase] S-(2-methylpropanoyl)dihydrolipoyllysine + Thiamin diphosphate (R07600, EC 1.2.4.4). Catalysed by 2-oxoisovalerate dehydrogenase E1 component subunit alpha: FJQ98_17950; 2-oxoisovalerate dehydrogenase E1 component subunit beta: FJQ98_17945.
Links Thiamin diphosphate + 4-Methyl-2-oxopentanoate and 3-Methyl-1-hydroxybutyl-ThPP. 4-Methyl-2-oxopentanoate + Thiamin diphosphate <=> 3-Methyl-1-hydroxybutyl-ThPP + CO2 (R07601, EC 1.2.4.4). Catalysed by 2-oxoisovalerate dehydrogenase E1 component subunit alpha: FJQ98_17950; 2-oxoisovalerate dehydrogenase E1 component subunit beta: FJQ98_17945.
Links 3-Methyl-1-hydroxybutyl-ThPP + Enzyme N6-(lipoyl)lysine and Thiamin diphosphate + [Dihydrolipoyllysine-residue (2-methylpropanoyl)transferase] S-(3-methylbutanoyl)dihydrolipoyllysine. 3-Methyl-1-hydroxybutyl-ThPP + Enzyme N6-(lipoyl)lysine <=> [Dihydrolipoyllysine-residue (2-methylpropanoyl)transferase] S-(3-methylbutanoyl)dihydrolipoyllysine + Thiamin diphosphate (R07602, EC 1.2.4.4). Catalysed by 2-oxoisovalerate dehydrogenase E1 component subunit alpha: FJQ98_17950; 2-oxoisovalerate dehydrogenase E1 component subunit beta: FJQ98_17945.
Links Thiamin diphosphate + (S)-3-Methyl-2-oxopentanoic acid and 2-Methyl-1-hydroxybutyl-ThPP. (S)-3-Methyl-2-oxopentanoic acid + Thiamin diphosphate <=> 2-Methyl-1-hydroxybutyl-ThPP + CO2 (R07603, EC 1.2.4.4). Catalysed by 2-oxoisovalerate dehydrogenase E1 component subunit alpha: FJQ98_17950; 2-oxoisovalerate dehydrogenase E1 component subunit beta: FJQ98_17945.
Links 2-Methyl-1-hydroxybutyl-ThPP + Enzyme N6-(lipoyl)lysine and Thiamin diphosphate + [Dihydrolipoyllysine-residue (2-methylpropanoyl)transferase] S-(2-methylbutanoyl)dihydrolipoyllysine. 2-Methyl-1-hydroxybutyl-ThPP + Enzyme N6-(lipoyl)lysine <=> [Dihydrolipoyllysine-residue (2-methylpropanoyl)transferase] S-(2-methylbutanoyl)dihydrolipoyllysine + Thiamin diphosphate (R07604, EC 1.2.4.4). Catalysed by 2-oxoisovalerate dehydrogenase E1 component subunit alpha: FJQ98_17950; 2-oxoisovalerate dehydrogenase E1 component subunit beta: FJQ98_17945.
[Dihydrolipoyllysine-residue succinyltransferase] S-glutaryldihydrolipoyllysine => Enzyme N6-(dihydrolipoyl)lysine + Glutaryl-CoA. Glutaryl-CoA + Enzyme N6-(dihydrolipoyl)lysine <=> CoA + [Dihydrolipoyllysine-residue succinyltransferase] S-glutaryldihydrolipoyllysine (R02571, EC 2.3.1.61). Catalysed by 2-oxoglutarate dehydrogenase E2 component (dihydrolipoamide succinyltransferase): odhB (FJQ98_12780).
[Dihydrolipoyllysine-residue succinyltransferase] S-succinyldihydrolipoyllysine => Succinyl-CoA + Enzyme N6-(dihydrolipoyl)lysine. Succinyl-CoA + Enzyme N6-(dihydrolipoyl)lysine <=> CoA + [Dihydrolipoyllysine-residue succinyltransferase] S-succinyldihydrolipoyllysine (R02570, EC 2.3.1.61). Catalysed by 2-oxoglutarate dehydrogenase E2 component (dihydrolipoamide succinyltransferase): odhB.

## Modules complete in this genome
Glycine cleavage system (M00621)
Pyruvate oxidation, pyruvate => acetyl-CoA (M00307)
